Organism: Helicobacter cetorum MIT 99-5656. Proteins placed by automatic annotation (unreviewed entries).

Sub-pathway: (R)-pantoate from 3-methyl-2-oxobutanoate
Step 1 of 2: 3-methyl-2-oxobutanoate hydroxymethyltransferase (EC 2.1.2.11). Genes: panB (HCD_08120, I0EUI9)
  (6R)-5,10-methylene-5,6,7,8-tetrahydrofolate + 3-methyl-2-oxobutanoate + H2O = 2-dehydropantoate + (6S)-5,6,7,8-tetrahydrofolate [RHEA:11824]

Sub-pathway: beta-alanine from L-aspartate
Step 1 of 1: aspartate 1-decarboxylase (EC 4.1.1.11). Genes: panD (HCD_00110, I0EQ35)
  L-aspartate + H(+) = beta-alanine + CO2 [RHEA:19497]

Sub-pathway: (R)-pantothenate from (R)-pantoate and beta-alanine
Step 1 of 1: pantoate--beta-alanine ligase (AMP-forming) (EC 6.3.2.1). Genes: panC (HCD_00030, I0EQ21)
  (R)-pantoate + beta-alanine + ATP = (R)-pantothenate + AMP + diphosphate + H(+) [RHEA:10912]

Pathway: (R)-pantothenate biosynthesis (cofactor biosynthesis) in Helicobacter cetorum MIT 99-5656.
